Hypericibacter-adhaerens (paromita98/RECONSTRUCTION-OF-GENOME-SCALE-METABOLIC-MODEL): 4-hydroxybenzoate biosynthesis I (eukaryotes)
Organism: Hypericibacter adhaerens
14 reactions and 15 genes.

- 2-Oxoglutarate + L-Tryptophan <=> L-Glutamate + Indolepyruvate in the cytosol. L-Tryptophan:2-oxoglutarate aminotransferase (EC 2.6.1.1, 2.6.1.57, 2.6.1.27), encoded by NZ_CP042582_1_1110883_1112049 or NZ_CP042582_1_1936858_1938024 or NZ_CP042582_1_2632796_2633956.
- 2-Oxoglutarate + 5-Hydroxy-L-tryptophan <=> L-Glutamate + 5-Hydroxyindolepyruvate in the cytosol. 5-Hydroxy-L-tryptophan:2-oxoglutarate aminotransferase (EC 2.6.1.1, 2.6.1.57, 2.6.1.27), encoded by NZ_CP042582_1_1110883_1112049 or NZ_CP042582_1_1936858_1938024 or NZ_CP042582_1_2632796_2633956.
- NAD + Indolelactate <=> H+ + NADH + Indolepyruvate in the cytosol. Indolelactate:NAD+ oxidoreductase (EC 1.1.1.110, 1.1.1.222), no gene assigned.
- H2O + NAD + p-Hydroxybenzaldehyde <=> 2 H+ + NADH + 4-Hydroxybenzoate in the cytosol. 4-hydroxybenzaldehyde:NAD+ oxidoreductase (EC 1.2.1.28), encoded by NZ_CP042582_1_1089426_1090826 or NZ_CP042582_1_1991509_1992978 or NZ_CP042582_1_2425901_2427379 or NZ_CP042582_1_2951459_2949939 or NZ_CP042582_1_2965602_2967047 or NZ_CP042582_1_3361467_3360052 or NZ_CP042582_1_4032008_4030560 or NZ_CP042582_1_4076537_4075089 or NZ_CP042582_1_5062158_5063603 or NZ_CP042582_1_5355824_5357293 or NZ_CP042582_1_714560_713142 or NZ_CP042582_1_716219_714801.
- NAD + PLCT <=> H+ + NADH + Phenylpyruvate in the cytosol. Phenyllactate:NAD+ oxidoreductase (EC 1.1.1.110, 1.1.1.222), no gene assigned.
- NADP + PLCT <=> H+ + NADPH + Phenylpyruvate in the cytosol. Phenyllactate:NADP+ oxidoreductase (EC 1.1.1.110, 1.1.1.222), no gene assigned.
- NAD + HPL <=> H+ + NADH + p-hydroxyphenylpyruvate in the cytosol. 4-hydroxyphenyllactate:NAD+ oxidoreductase (EC 1.1.1.110, 1.1.1.222), no gene assigned.
- NAD + (R)-3-(4-Hydroxyphenyl)lactate <=> H+ + NADH + p-hydroxyphenylpyruvate in the cytosol. (R)-3-(4-hydroxyphenyl)lactate:NAD+ 2-oxidoreductase (EC 1.1.1.110, 1.1.1.222), no gene assigned.
- NADP + HPL <=> H+ + NADPH + p-hydroxyphenylpyruvate in the cytosol. 4-Hydroxyphenyllactate:NADP+ oxidoreductase (EC 1.1.1.110, 1.1.1.222), no gene assigned.
- NADP + (R)-3-(4-Hydroxyphenyl)lactate <=> H+ + NADPH + p-hydroxyphenylpyruvate in the cytosol. (R)-3-(4-hydroxyphenyl)lactate:NADP+ 2-oxidoreductase (EC 1.1.1.110, 1.1.1.222), no gene assigned.
- H2O + NAD + 3-Hydroxybenzaldehyde <=> 2 H+ + NADH + 3-Hydroxybenzoate in the cytosol. 3-hydroxybenzaldehyde:NAD+ oxidoreductase (EC 1.2.1.28), encoded by NZ_CP042582_1_1089426_1090826 or NZ_CP042582_1_1991509_1992978 or NZ_CP042582_1_2425901_2427379 or NZ_CP042582_1_2951459_2949939 or NZ_CP042582_1_2965602_2967047 or NZ_CP042582_1_3361467_3360052 or NZ_CP042582_1_4032008_4030560 or NZ_CP042582_1_4076537_4075089 or NZ_CP042582_1_5062158_5063603 or NZ_CP042582_1_5355824_5357293 or NZ_CP042582_1_714560_713142 or NZ_CP042582_1_716219_714801.
- H+ + PLCT + Cinnamoyl-CoA => (E)-Cinnamate + (R)-Phenyllactyl-CoA in the cytosol. (E)-cinnamoyl-CoA:(R)-phenyllactate CoA-transferase (EC 2.8.3.17), no gene assigned.
- Indolelactate + (E)-3-(indol-3-yl)acryloyl-CoA <=> (R)-3-(indol-3-yl)lactoyl-CoA + (2E)-3-(1H-indol-3-yl)prop-2-enoate in the cytosol. 3-(aryl)acryloyl-CoA:(R)-3-(aryl)lactate CoA-transferase (EC 2.8.3.17), no gene assigned.
- 4-Coumaroyl-CoA + (R)-3-(4-Hydroxyphenyl)lactate <=> 4-Coumarate + (2R)-2-hydroxy-3-(4-hydroxyphenyl)propanoyl-CoA in the cytosol. 3-(aryl)acryloyl-CoA:(R)-3-(aryl)lactate CoA-transferase (EC 2.8.3.17), no gene assigned.

Genes: NZ_CP042582_1_1110883_1112049, NZ_CP042582_1_1936858_1938024, NZ_CP042582_1_2632796_2633956, NZ_CP042582_1_1089426_1090826, NZ_CP042582_1_1991509_1992978, NZ_CP042582_1_2425901_2427379, NZ_CP042582_1_2951459_2949939, NZ_CP042582_1_2965602_2967047, NZ_CP042582_1_3361467_3360052, NZ_CP042582_1_4032008_4030560, NZ_CP042582_1_4076537_4075089, NZ_CP042582_1_5062158_5063603, NZ_CP042582_1_5355824_5357293, NZ_CP042582_1_714560_713142, NZ_CP042582_1_716219_714801